A KEGG organism pathway
Organism: Salarchaeum sp. JOR-1 (Prokaryotes > Archaea > Methanobacteriota > Salarchaeum)
Genes are placed on KEGG's reference pathway by orthology. The organism may not use every step.

Reaction sequence 1:
1) D-Fructose 6-phosphate => D-Glucosamine 6-phosphate. L-Glutamine + D-Fructose 6-phosphate <=> L-Glutamate + D-Glucosamine 6-phosphate (R00768, EC 2.6.1.16). Catalysed by glutamine---fructose-6-phosphate transaminase (isomerizing): glmS (FQU85_07725).
2) D-Glucosamine 6-phosphate <=> alpha-D-Glucosamine 1-phosphate. alpha-D-Glucosamine 1-phosphate <=> D-Glucosamine 6-phosphate (R02060, EC 5.4.2.10). Catalysed by phosphoglucosamine mutase: glmM (FQU85_07750).
3) alpha-D-Glucosamine 1-phosphate => N-Acetyl-alpha-D-glucosamine 1-phosphate. Acetyl-CoA + alpha-D-Glucosamine 1-phosphate <=> CoA + N-Acetyl-alpha-D-glucosamine 1-phosphate (R05332, EC 2.3.1.157). Catalysed by UDP-N-acetylglucosamine diphosphorylase / glucose-1-phosphate thymidylyltransferase / UDP-N-acetylgalactosamine diphosphorylase / glucosamine-1-phosphate N-acetyltransferase / galactosamine-1-phosphate N-acetyltransferase: FQU85_07715.
4) N-Acetyl-alpha-D-glucosamine 1-phosphate => UDP-N-acetyl-alpha-D-glucosamine. UTP + N-Acetyl-alpha-D-glucosamine 1-phosphate <=> Diphosphate + UDP-N-acetyl-alpha-D-glucosamine (R00416, EC 2.7.7.23). Catalysed by UDP-N-acetylglucosamine diphosphorylase / glucose-1-phosphate thymidylyltransferase / UDP-N-acetylgalactosamine diphosphorylase / glucosamine-1-phosphate N-acetyltransferase / galactosamine-1-phosphate N-acetyltransferase: FQU85_07715.

Reaction sequence 2 (genes listed for only part of it):
1) D-Fructose 6-phosphate => D-Glucosamine 6-phosphate. Reaction R00768 (glmS), as in step 1 of reaction sequence 1.
2) D-Glucosamine 6-phosphate <=> D-Galactosamine 6-phosphate. Reaction R12220. No gene is listed for this step.
3) D-Galactosamine 6-phosphate <=> alpha-D-Galactosamine 1-phosphate. Reaction R12221. No gene is listed for this step.
4) alpha-D-Galactosamine 1-phosphate => N-Acetyl-alpha-D-galactosamine 1-phosphate. Acetyl-CoA + alpha-D-Galactosamine 1-phosphate <=> CoA + N-Acetyl-alpha-D-galactosamine 1-phosphate (R12242, EC 2.3.1.276). Catalysed by UDP-N-acetylglucosamine diphosphorylase / glucose-1-phosphate thymidylyltransferase / UDP-N-acetylgalactosamine diphosphorylase / glucosamine-1-phosphate N-acetyltransferase / galactosamine-1-phosphate N-acetyltransferase: FQU85_07715.
5) N-Acetyl-alpha-D-galactosamine 1-phosphate <=> UDP-N-acetyl-D-galactosamine. UTP + N-Acetyl-alpha-D-galactosamine 1-phosphate <=> Diphosphate + UDP-N-acetyl-D-galactosamine (R10183, EC 2.7.7.83). Catalysed by UDP-N-acetylglucosamine diphosphorylase / glucose-1-phosphate thymidylyltransferase / UDP-N-acetylgalactosamine diphosphorylase / glucosamine-1-phosphate N-acetyltransferase / galactosamine-1-phosphate N-acetyltransferase: FQU85_07715.

Reaction sequence 3 (genes listed for only part of it):
1) D-Mannose => D-Mannose 6-phosphate. Reaction R01326. No gene is listed for this step.
2) D-Mannose 6-phosphate <=> D-Mannose 1-phosphate (R01818, EC 5.4.2.8). Catalysed by phosphomannomutase / phosphoglucomutase: glmM (FQU85_05235).
3) D-Mannose 1-phosphate <=> GDP-mannose. GTP + D-Mannose 1-phosphate <=> Diphosphate + GDP-mannose (R00885, EC 2.7.7.13). Catalysed by mannose-1-phosphate guanylyltransferase: FQU85_05385.

Further reactions:
alpha-D-Glucose 6-phosphate <=> D-Glucose 1-phosphate. D-Glucose 1-phosphate <=> alpha-D-Glucose 6-phosphate (R00959, EC 5.4.2.2). Catalysed by phosphomannomutase / phosphoglucomutase: glmM.
UDP-glucose => UDP-glucuronate. UDP-glucose + H2O + 2 NAD+ <=> UDP-glucuronate + 2 NADH + 2 H+ (R00286, EC 1.1.1.22). Catalysed by UDPglucose 6-dehydrogenase: FQU85_08980.
UDP-glucose <=> UDP-alpha-D-galactose (R00291, EC 5.1.3.2). Catalysed by UDP-glucose 4-epimerase: FQU85_10940, FQU85_09000, FQU85_09205.
UDP-N-acetyl-alpha-D-glucosamine <=> UDP-N-acetyl-D-galactosamine (R00418, EC 5.1.3.7). Catalysed by UDP-N-acetylglucosamine/UDP-N-acetyl-alpha-D-glucosaminouronate 4-epimerase: FQU85_07855.
alpha-D-Glucose 6-phosphate <=> beta-D-Fructose 6-phosphate (R02740, EC 5.3.1.9). Catalysed by glucose-6-phosphate isomerase: FQU85_06170.
alpha-D-Glucose 6-phosphate <=> D-Fructose 6-phosphate (R13199, EC 5.3.1.9). Catalysed by glucose-6-phosphate isomerase: FQU85_06170.
D-Glucose 1-phosphate => dTDP-glucose. dTTP + D-Glucose 1-phosphate <=> Diphosphate + dTDP-glucose (R02328, EC 2.7.7.24). Catalysed by UDP-N-acetylglucosamine diphosphorylase / glucose-1-phosphate thymidylyltransferase / UDP-N-acetylgalactosamine diphosphorylase / glucosamine-1-phosphate N-acetyltransferase / galactosamine-1-phosphate N-acetyltransferase: FQU85_07715.
UDP-L-arabinose <=> UDP-L-arabinofuranose (R09009, EC 5.4.99.30). Catalysed by reversibly glycosylated polypeptide / UDP-arabinopyranose mutase: FQU85_09020.
GDP-L-fucose <=> GDP-4-dehydro-6-deoxy-D-mannose. GDP-L-fucose + NADP+ <=> GDP-4-dehydro-6-deoxy-D-mannose + NADPH + H+ (R05692, EC 1.1.1.271). Catalysed by GDP-L-fucose synthase: FQU85_07895.

Other genes on the map:
FQU85_07860: nucleotide sugar dehydrogenase [K13015; EC 1.1.1.136]

Name of this pathway: Amino sugar and nucleotide sugar metabolism - Salarchaeum sp. JOR-1
KEGG pathway salr00520
Class: Metabolism > Glycan biosynthesis and metabolism

Modules complete in this genome:
UDP-GlcNAc biosynthesis, prokaryotes, Fru-6P => UDP-GlcNAc (M00909)
